Photosynthesis > photophosphorylation > photosystem II > photosynthetic acclimation > non-photochemical quenching (NPQ) > qH-type antenna quenching
Cenchrus purpureus, MapMan bin assignment (PLAZA 5.0)

Identifier: 1.1.1.5.3.2
Parent bin: Photosynthesis > photophosphorylation > photosystem II > photosynthetic acclimation > non-photochemical quenching (NPQ)
Child terms with annotated genes: Photosynthesis > photophosphorylation > photosystem II > photosynthetic acclimation > non-photochemical quenching (NPQ) > qH-type antenna quenching > NPQ-regulatory lipocalin (LCNP) (4); Photosynthesis > photophosphorylation > photosystem II > photosynthetic acclimation > non-photochemical quenching (NPQ) > qH-type antenna quenching > NPQ-regulatory protein (SOQ1) (2); Photosynthesis > photophosphorylation > photosystem II > photosynthetic acclimation > non-photochemical quenching (NPQ) > qH-type antenna quenching > NPQ-regulatory protein (ROQH1) (2)

Photosynthesis > photophosphorylation > photosystem II > photosynthetic acclimation > non-photochemical quenching (NPQ) > qH-type antenna quenching > NPQ-regulatory lipocalin (LCNP) (4):
GWHGAORA021305, GWHGAORA021290, GWHGAORA063181, GWHGAORA063201

Photosynthesis > photophosphorylation > photosystem II > photosynthetic acclimation > non-photochemical quenching (NPQ) > qH-type antenna quenching > NPQ-regulatory protein (SOQ1) (2):
GWHGAORA027317, GWHGAORA055753

Photosynthesis > photophosphorylation > photosystem II > photosynthetic acclimation > non-photochemical quenching (NPQ) > qH-type antenna quenching > NPQ-regulatory protein (ROQH1) (2):
GWHGAORA027573, GWHGAORA056002
